L-alanine degradation via dehydrogenase pathway in Niallia circulans

Class: Amino-acid degradation. Proteins placed by automatic annotation (unreviewed entries).

Sub-pathway: NH(3) and pyruvate from L-alanine
Step 1 of 1: alanine dehydrogenase (EC 1.4.1.1). Genes: ABW02_04940 (A0A0J1ING7)
  L-alanine + NAD(+) + H2O = pyruvate + NH4(+) + NADH + H(+) [RHEA:18405]
